# O-Antigen nucleotide sugar biosynthesis - Paludihabitans sp. MB14-C6
KEGG pathway palm00541
Organism: Paludihabitans sp. MB14-C6 (Prokaryotes > Bacteria > Clostridia > Paludihabitans)
Derived from the reference map by orthology, which does not show that the pathway is active here.
Class: Metabolism > Glycan biosynthesis and metabolism

## UDP-L-FucNAc biosynthesis, UDP-GlcNAc => UDP-L-FucNAc (module M00923, complete in this genome)
1) UDP-N-acetyl-alpha-D-glucosamine => UDP-2-acetamido-2,6-dideoxy-beta-L-arabino-hexos-4-ulose. UDP-N-acetyl-alpha-D-glucosamine <=> UDP-2-acetamido-2,6-dideoxy-beta-L-arabino-hexos-4-ulose + H2O (R09697, EC 4.2.1.115). Catalysed by UDP-N-acetylglucosamine 4,6-dehydratase: RBG61_13220, pseB (RBG61_05070).
2) UDP-2-acetamido-2,6-dideoxy-beta-L-arabino-hexos-4-ulose <=> UDP-2-acetamido-2,6-dideoxy-beta-L-lyxo-4-hexulose (R12553, EC 1.1.1.367). Catalysed by UDP-2-acetamido-2,6-beta-L-arabino-hexul-4-ose reductase: RBG61_13225.
3) UDP-2-acetamido-2,6-dideoxy-beta-L-lyxo-4-hexulose => UDP-2-acetamido-2,6-dideoxy-beta-L-talose. UDP-2-acetamido-2,6-dideoxy-beta-L-lyxo-4-hexulose + NADPH + H+ <=> UDP-2-acetamido-2,6-dideoxy-beta-L-talose + NADP+ (R12552, EC 1.1.1.367). Catalysed by UDP-2-acetamido-2,6-beta-L-arabino-hexul-4-ose reductase: RBG61_13225.
4) UDP-2-acetamido-2,6-dideoxy-beta-L-talose <=> UDP-N-acetyl-beta-L-fucosamine (R10676, EC 5.1.3.28). Catalysed by UDP-N-acetyl-L-fucosamine synthase: wecB (RBG61_13230).

## Further reactions
- UDP-N-acetyl-alpha-D-glucosamine => UDP-N-acetyl-2-amino-2-deoxy-D-glucuronate. UDP-N-acetyl-alpha-D-glucosamine + 2 NAD+ + H2O <=> UDP-N-acetyl-2-amino-2-deoxy-D-glucuronate + 2 NADH + 2 H+ (R00421, EC 1.1.1.136). Catalysed by UDP-N-acetyl-D-glucosamine dehydrogenase: RBG61_06295.
- UDP-N-acetyl-alpha-D-glucosamine <=> UDP-N-acetyl-D-mannosamine (R00420, EC 5.1.3.14). Catalysed by UDP-N-acetylglucosamine 2-epimerase (non-hydrolysing): wecB (RBG61_08055).
- D-Glucose 1-phosphate <=> UDP-glucose. UTP + D-Glucose 1-phosphate <=> Diphosphate + UDP-glucose (R00289, EC 2.7.7.9). Catalysed by UTP--glucose-1-phosphate uridylyltransferase: galU (RBG61_00265).
- N-Acetyl-alpha-D-glucosamine 1-phosphate => UDP-N-acetyl-alpha-D-glucosamine. UTP + N-Acetyl-alpha-D-glucosamine 1-phosphate <=> Diphosphate + UDP-N-acetyl-alpha-D-glucosamine (R00416, EC 2.7.7.23). Catalysed by bifunctional UDP-N-acetylglucosamine pyrophosphorylase / glucosamine-1-phosphate N-acetyltransferase: glmU (RBG61_08705).

## Other genes on the map
- galE (RBG61_13285): UDP-glucose 4-epimerase GalE [K01784; EC 5.1.3.2]
- galE (RBG61_04415): UDP-glucose 4-epimerase GalE [K01784; EC 5.1.3.2]
- RBG61_08660: class I mannose-6-phosphate isomerase [K01809; EC 5.3.1.8]

## Modules complete in this genome
- UDP-L-FucNAc biosynthesis, UDP-GlcNAc => UDP-L-FucNAc (M00923)
